Target: ACTN1
Organism: Homo sapiens
Evidence: text mining, prediction, high-throughput screens or automatic expansion of pathway diagrams; not curated as such by hand
Identifier: P12814
Protein name: Alpha-actinin-1

Text-mined or predicted regulation:
INSR (Insulin receptor) acts on ACTN1 [NetworKIN; PMID 17570479]
PRKCB (Protein kinase C beta type) acts on ACTN1 [NetworKIN; PMID 17570479]
PRKDC (DNA-dependent protein kinase catalytic subunit) acts on ACTN1 [NetworKIN; PMID 17570479]
TP73 (Tumor protein p73) regulates transcription of ACTN1 [HTRIdb, ReMap, DoRothEA confidence D; PMID 21245298]
Transcription factors without a cited paper, each regulates transcription of ACTN1: CEBPA [ARACNe-GTEx, PAZAR, DoRothEA confidence D]; CEBPD, CLOCK, E2F7, ELF1, ELF3, ETV1, ETV4, FLI1, HNF4G, KLF4, MAX, MXI1, MYC, MYOD1, PGR, PROX1, RARA, RUNX2, SNAI2, SOX13, TCF12, TFAP4 [ReMap, DoRothEA confidence D]; CTCF, E2F1, FOS, FOXA1, GATA2, GATA3, MITF, PRDM14, SOX2, SPI1, STAT1, TFAP2C, TP53 [PAZAR, DoRothEA confidence D]; EGR1 [HOCOMOCO, PAZAR, ReMap, DoRothEA confidence B]; ESR1, ETS1, HNF4A [PAZAR, ReMap, DoRothEA confidence B]; KLF5, KLF6, MAZ, RXRA [HOCOMOCO, ReMap, DoRothEA confidence C]; KLF9 [JASPAR, ReMap, DoRothEA confidence C]; SRF [ARACNe-GTEx, HOCOMOCO, ReMap, DoRothEA confidence B]
Phosphorylation at Tyr12 by INSR [KEA; PMID 17570479]
Phosphorylation at Thr50 by PRKCB [KEA; PMID 17570479]; PRKDC [KEA; PMID 17570479]
Phosphorylation at Tyr193 by PTK2 [PhosphoNetworks]